Fructose and mannose metabolism - Methanococcoides burtonii
KEGG pathway mbu00051
Organism: Methanococcoides burtonii (Prokaryotes > Archaea > Methanobacteriota > Methanococcoides)
Genes are placed on KEGG's reference pathway by orthology. The organism may not use every step.
Class: Metabolism > Carbohydrate metabolism

## GDP-Man biosynthesis, Fru-6P => GDP-Man (module M01000, complete in this genome)
Step 1: D-Fructose 6-phosphate <=> D-Mannose 6-phosphate. D-Mannose 6-phosphate <=> D-Fructose 6-phosphate (R00772, EC 5.3.1.8). Catalysed by mannose-1-phosphate guanylyltransferase / mannose-6-phosphate isomerase: Mbur_1613.
Step 2: D-Mannose 6-phosphate <=> D-Mannose 1-phosphate (R01818, EC 5.4.2.8). Catalysed by phosphomannomutase / phosphoglucomutase: Mbur_2115.
Step 3: D-Mannose 1-phosphate => GDP-mannose. GTP + D-Mannose 1-phosphate <=> Diphosphate + GDP-mannose (R00885, EC 2.7.7.13). Catalysed by mannose-1-phosphate guanylyltransferase: Mbur_2250; mannose-1-phosphate guanylyltransferase / mannose-6-phosphate isomerase: Mbur_1613.

## Further reactions
D-Fructose 1,6-bisphosphate => D-Fructose 6-phosphate. D-Fructose 1,6-bisphosphate + H2O <=> D-Fructose 6-phosphate + Orthophosphate (R00762, EC 3.1.3.11). Catalysed by fructose-1,6-bisphosphatase II: Mbur_1354.
D-Fructose 1,6-bisphosphate <=> D-Glyceraldehyde 3-phosphate. D-Fructose 1,6-bisphosphate <=> Glycerone phosphate + D-Glyceraldehyde 3-phosphate (R01068, EC 4.1.2.13). Catalysed by fructose-bisphosphate aldolase, class II: Mbur_1969; fructose-bisphosphate aldolase / 2-amino-3,7-dideoxy-D-threo-hept-6-ulosonate synthase: Mbur_0917, Mbur_2001.
D-Glyceraldehyde 3-phosphate <=> Glycerone phosphate (R01015, EC 5.3.1.1). Catalysed by triosephosphate isomerase (TIM): Mbur_1995.
D-Fructose 1-phosphate <=> Glycerone phosphate + D-Glyceraldehyde (R02568, EC 4.1.2.13). Catalysed by fructose-bisphosphate aldolase, class II: Mbur_1969; fructose-bisphosphate aldolase / 2-amino-3,7-dideoxy-D-threo-hept-6-ulosonate synthase: Mbur_0917, Mbur_2001.
2-(alpha-D-Mannosyl)-3-phosphoglycerate => 2-O-(alpha-D-Mannosyl)-D-glycerate. 2-(alpha-D-Mannosyl)-3-phosphoglycerate + H2O <=> 2-O-(alpha-D-Mannosyl)-D-glycerate + Orthophosphate (R05790, EC 3.1.3.70). Catalysed by mannosyl-3-phosphoglycerate phosphatase: gpgP (Mbur_0736).
L-Fuculose 1-phosphate => (S)-Lactaldehyde + Glycerone phosphate. L-Fuculose 1-phosphate <=> Glycerone phosphate + (S)-Lactaldehyde (R02262, EC 4.1.2.17). Catalysed by L-fuculose-phosphate aldolase: Mbur_2210.

## Modules complete in this genome
GDP-Man biosynthesis, Fru-6P => GDP-Man (M01000)
